# Clade-specific metabolism > Brassicaceae > glucosinolate biosynthesis > methylthioalkylmalate isomerase heterodimer > large subunit

Organism: Actinidia chinensis
Source: MapMan bin assignment (PLAZA 5.0)

Genes assigned to this bin (1):
- Actinidia14607

Identifier: 30.1.1.3.1
Parent bin: Clade-specific metabolism > Brassicaceae > glucosinolate biosynthesis > methylthioalkylmalate isomerase heterodimer
